Glycosylphosphatidylinositol-anchor biosynthesis in Trichinella britovi

Class: Glycolipid biosynthesis. Proteins placed by automatic annotation (unreviewed entries).

Other members. Genes: pigm (T03_17210, A0A0V1CFD4), Pigl (T03_5581, A0A0V1CGU3), Pign (T03_9971, A0A0V1CIZ5), las21 (T03_3273, A0A0V1CU82), GPI11 (T03_11687, A0A0V1D276), Pigv (T03_14138, A0A0V1D2M0), TAF5 (T03_6822, A0A0V1D3I0), T03_16596 (A0A0V1D3S9), PIGO (T03_15614, A0A0V1DEI4), Pigu (T03_2926, A0A0V1DEN5), PIGC (T03_4826, A0A0V1DH23)
